Sodium-coupled phosphate cotransporters

Organism: Xenopus tropicalis
Source: Reactome R-XTR-427652; GO: phosphate ion transmembrane transport (GO:0035435)

Inferred computationally, by protein orthology, from the curated human pathway; names of forms and residue numbers follow that pathway's proteins.

Evidence (PubMed): 12750889, 17581921, 12759754

Part of: SLC-mediated transport of inorganic anions
Contains the pathways:
- Type II Na+/Pi cotransporters

Steps:

Step 1: Type III Na+/Pi cotransport
2 Na+ [extracellular region] + Pi [extracellular region] => Pi [cytosol] + 2 Na+ [cytosol]
Catalysed by: Type III Na+/Pi cotransporters [plasma membrane], sodium:phosphate symporter activity
Where:
  Type III Na+/Pi cotransporters = any of slc20a1, slc20a2
Evidence (PubMed): 8302848, 10516278, 2078500

Members (sub-pathways included) (3): slc20a1, slc20a2, slc34a3